Reactions with no subsystem in Corynebacterium cystitidis DSM 20524
Subsystem of EMBL GEMs Corynebacterium cystitidis DSM 20524, a genome-scale metabolic model of Corynebacterium cystitidis DSM 20524. It holds 15 reactions and 9 genes.

reaction | equation | compartment | EC | gene rule | PMID
NAD(P)H-flavin oxidoreductase | Reduced FMN + Nicotinamide adenine dinucleotide phosphate -> FMN + H+ + Nicotinamide adenine dinucleotide phosphate - reduced | cytosol | 1.5.1.39 | WP_092259632.1 | -
3 hydroxyacyl CoA dehydrogenase  acetoacetyl CoA | Acetoacetyl-CoA + H+ + Nicotinamide adenine dinucleotide - reduced <-> Nicotinamide adenine dinucleotide + S 3 Hydroxybutyryl CoA | cytosol | - | WP_092258499.1 | -
3 hydroxyacyl CoA dehydratase  3 hydroxybutanoyl CoA | S 3 Hydroxybutyryl CoA <-> Crotonoyl-CoA + H2O | cytosol | - | WP_092258490.1 | -
Acetohydroxy acid isomeroreductase | (S)-2-Acetolactate + H+ + Nicotinamide adenine dinucleotide phosphate - reduced -> (R)-2,3-Dihydroxy-3-methylbutanoate + Nicotinamide adenine dinucleotide phosphate | cytosol | 1.1.1.86 | WP_092257246.1 | -
3-ketoacyl-CoA thiolase | 3-Oxohexanoyl-CoA + Coenzyme A -> Acetyl-CoA + Butanoyl-CoA | cytosol | 2.3.1.9 | WP_092259541.1 | -
3-ketoacyl-CoA thiolase | 3-Oxooctanoyl-CoA + Coenzyme A -> Acetyl-CoA + Hexanoyl-CoA (n-C6:0CoA) | cytosol | 2.3.1.9 | WP_092259541.1 | -
3-ketoacyl-CoA thiolase | 3-Oxodecanoyl-CoA + Coenzyme A -> Acetyl-CoA + Octanoyl-CoA (n-C8:0CoA) | cytosol | 2.3.1.9 | WP_092259541.1 | -
3-ketoacyl-CoA thiolase | 3-Oxododecanoyl-CoA + Coenzyme A -> Acetyl-CoA + Decanoyl-CoA (n-C10:0CoA) | cytosol | 2.3.1.9 | WP_092259541.1 | -
3-ketoacyl-CoA thiolase | 3-Oxotetradecanoyl-CoA + Coenzyme A -> Acetyl-CoA + Dodecanoyl-CoA (n-C12:0CoA) | cytosol | 2.3.1.9 | WP_092259541.1 | -
3-ketoacyl-CoA thiolase | 3-Oxohexadecanoyl-CoA + Coenzyme A -> Acetyl-CoA + Tetradecanoyl-CoA (n-C14:0CoA) | cytosol | 2.3.1.9 | WP_092259541.1 | -
Nicotinate phosphoribosyltransferase | Nicotinate D-ribonucleotide + Diphosphate <-> H+ + Nicotinate + 5-Phospho-alpha-D-ribose 1-diphosphate | cytosol | - | WP_092257459.1 | -
Phosphoglycerate mutase | 3-Phospho-D-glycerate <-> D-Glycerate 2-phosphate | cytosol | 5.4.2.12 | WP_092257798.1 | -
PPGKr | D-Glucose 6-phosphate + H2O -> D-Glucose + Phosphate | cytosol | 3.1.3.9 | WP_092255038.1 | -
Xylose isomerase | D-Fructose -> D-Glucose | cytosol | 5.3.1.5 | WP_092259689.1 | -
Biomass reaction | 0.000215957 10-Formyltetrahydrofolate + 0.497466 L-Alanine + 0.000215957 S-Adenosyl-L-methionine + 0.286451 L-Arginine + 0.233442 L-Asparagine + 0.233442 L-Aspartate + 52.4155 ATP + 0.00504062 Calcium + 0.00504062 Chloride + 0.000557809 Coenzyme A + 9.68419e-05 Co2+ + 0.129292 CTP + 0.000686609 Cu2+ + 0.0886878 L-Cysteine + 0.0253397 DATP + 0.0261638 DCTP + 0.0261638 DGTP + 0.0253397 DTTP + 0.000215957 Flavin adenine dinucleotide oxidized + 0.00650293 Fe2+ + 0.00756142 Fe3+ + 0.254849 L-Glutamine + 0.254849 L-Glutamate + 0.59329 Glycine + 0.208303 GTP + 47.0666 H2O + 0.0917461 L-Histidine + 0.281354 L-Isoleucine + 0.189029 Potassium + 0.436303 L-Leucine + 0.332324 L-Lysine + 0.148832 L-Methionine + 0.00840103 Magnesium + 0.000215957 5,10-Methylenetetrahydrofolate + 0.000669178 Mn2+ + 9.68419e-05 Menaquinol 8 + 0.00177318 Nicotinamide adenine dinucleotide + 0.000432883 Nicotinamide adenine dinucleotide phosphate + 0.179414 L-Phenylalanine + 0.214074 L-Proline + 0.000215957 Pyridoxal 5'-phosphate + 0.000215957 Riboflavin + 0.208977 L-Serine + 0.004201 Sulfate + 0.000215957 5,6,7,8-Tetrahydrofolate + 0.000215957 Thiamine diphosphate + 0.245675 L-Threonine + 0.0550478 L-Tryptophan + 0.133541 L-Tyrosine + 0.0968419 Undecaprenyl-diphospho-N-acetylmuramoyl-(N-acetylglucosamine)-L-ala-D-glu-meso-2,6-diaminopimeloyl-D-ala-D-ala + 0.139553 UTP + 0.409798 L-Valine + 0.000330231 Zinc -> 52.2462 ADP + 52.2462 H+ + 52.242 Phosphate + 0.749462 Diphosphate | cytosol | - | - | -

Genes: WP_092258490.1, WP_092259632.1, WP_092258499.1, WP_092257246.1, WP_092259541.1, WP_092257459.1, WP_092257798.1, WP_092255038.1, WP_092259689.1